MapMan bin: External stimuli response > damage > elicitor peptide precursor (proPEP)
Species: Fragaria vesca
Database: MapMan bin assignment (PLAZA 5.0)
Identifier: 26.8.1
Parent bin: External stimuli response > damage

Genes assigned to this bin (6):
FvH4_1g22190, FvH4_1g22180, FvH4_2g12531, FvH4_2g12520, FvH4_2g12530, FvH4_1g22200
